Ruegeria pomeroyi DSS-3: enzymatic reactions outside pathways, EC 1.5

Source: RPOM246200Cyc

Reactions:
- a reduced electron-transfer flavoprotein + a ubiquinone <=> an oxidized electron-transfer flavoprotein + a ubiquinol + H+ (EC 1.5.5.1; 1.5.5.1-RXN)
   enzyme: electron transfer flavoprotein-ubiquinone oxidoreductase, encoded by SPO_RS01615
- reduced riboflavin + NADP+ <=> 2 H+ + riboflavin + NADPH (EC 1.5.1.30; NADPH-DEHYDROGENASE-FLAVIN-RXN)
   enzyme: sulfite reductase, encoded by SPO_RS13360
   enzyme: flavin reductase, encoded by SPO_RS15485
- a ubiquinone + L-proline [in] => a ubiquinol + H+ [in] + (S)-1-pyrroline-5-carboxylate [in] (EC 1.5.5.2; RXN0-7008)
   enzyme: bifunctional proline dehydrogenase/L-glutamate gamma-semialdehyde dehydrogenase, encoded by SPO_RS15260
- L-saccharopine + H2O + NAD+ <=> 2-oxoglutarate + L-lysine + NADH + H+ (EC 1.5.1.7; 1.5.1.7-RXN)
   enzyme: saccharopine dehydrogenase, encoded by SPO_RS03035
- a ubiquinone + a reduced electron-transfer flavoprotein [in] => a ubiquinol + an oxidized electron-transfer flavoprotein [in] + H+ [in] (EC 1.5.5.1; RXN66-550)
   enzyme: electron transfer flavoprotein-ubiquinone oxidoreductase, encoded by SPO_RS01615
- L-saccharopine + H2O + NAD+ <=> L-glutamate + (S)-2-amino-6-oxohexanoate + NADH + H+ (EC 1.5.1.9; 1.5.1.9-RXN)
   enzyme: saccharopine dehydrogenase, encoded by SPO_RS03035, SPO_RS16755, SPO_RS16745, SPO_RS01195
- NAD(P)H + (3R,5S)-3-hydroxy-1-pyrroline-5-carboxylate + 2 H+ => trans-4-hydroxy-L-proline + NAD(P)+ (EC 1.5.1.2; RXN66-546)
   enzyme: pyrroline-5-carboxylate reductase, encoded by SPO_RS00845, SPO_RS04590, SPO_RS04580
- L-aspartate + fumarate => H+ + 2-iminosuccinate + succinate (EC 1.5.99; RXN-9772)
   enzyme: L-aspartate oxidase, encoded by SPO_RS16430
- FMNH2 + NADP+ <=> FMN + NADPH + 2 H+ (EC 1.5.1.38; RXN-12444)
   enzyme: flavin reductase, encoded by SPO_RS15485
- H2O + NAD+ + (2S)-2-{[1-(R)-carboxyethyl]amino}pentanoate <=> H+ + NADH + pyruvate + L-norvaline (EC 1.5.1.28; 1.5.1.28-RXN)
   enzyme: opine dehydrogenase, encoded by SPO_RS07470
- N,N-dimethylglycine + a tetrahydrofolate + an oxidized electron-transfer flavoprotein + H+ => sarcosine + a 5,10-methylenetetrahydrofolate + a reduced electron-transfer flavoprotein (EC 1.5.8.4; DIMETHYLGLYCINE-DEHYDROGENASE-RXN)
   enzyme: dimethylglycine dehydrogenase, encoded by SPO_RS17215, SPO_RS02845
